Gpd2
Organism: Mus musculus (translated from human by orthology)
Evidence: text mining, prediction, high-throughput screens or automatic expansion of pathway diagrams; not curated as such by hand
Identifier: Q64521
Protein name: Glycerol-3-phosphate dehydrogenase, mitochondrial

Text-mined or predicted regulation:
- E2f4 (Transcription factor E2F4) regulates transcription of Gpd2 [HTRIdb, PAZAR, DoRothEA confidence D; PMID 17531812]
- Transcription factors without a cited paper, each regulates transcription of Gpd2: Atf2, Bach1, Batf, Bcl11a, Foxa2, Foxp1, Gata1, Gata2, Gtf2b, Junb, Klf4, Kmt2a, Mafb, Maff, Mafg, Mafk, Mef2a, Meis2, Nfe2l1, Onecut1, Pax8, Pdx1, Pknox1, Pou5f1, Runx3, Sox6, Stat5a, Tbx21, Terf1 [ReMap, DoRothEA confidence D]; Cebpa, Ctcf, Egr1, Esr1, Fos, Gata3, Mitf, Prdm14, Sox2, Tfap2c, Znf263 [PAZAR, DoRothEA confidence D]; E2f1, Sp3, Sp4 [RegNetwork, TRED, DoRothEA confidence D]; Foxa1, Stat1 [PAZAR, ReMap, DoRothEA confidence B]; Nfic [ARACNe-GTEx, ReMap, DoRothEA confidence C]